Organism: Branchiostoma belcheri. Proteins placed by automatic annotation (unreviewed entries).

Member: cytochrome-c oxidase (EC 7.1.1.9). Genes: cox1 (E0Z0A9), COX1 (KEF91_p11, Q85A89)
  4 Fe(II)-[cytochrome c] + O2 + 8 H(+)(in) = 4 Fe(III)-[cytochrome c] + 2 H2O + 4 H(+)(out) [RHEA:11436]
Other members. Genes: LOC109466036 (A0A6P4Y423), LOC109464669 (A0A6P4YEU3), LOC109473621 (A0A6P4ZDC1)

Pathway: oxidative phosphorylation (energy metabolism) in Branchiostoma belcheri.
